Mureine biosynthesis in Anabaena cylindrica PCC 7122

Genome GCF_000317695.1 (Cyanobacteriota); 11 of 11 orthologous groups present.

- MurA, UDP-N-acetylglucosamine enolpyruvyl transferase (COG0766; EC 2.5.1.7): ANACY_RS22090 (WP_042465287.1, 440 aa)
- MurB, UDP-N-acetylmuramate dehydrogenase (COG0812; 1.3.1.98): ANACY_RS01275 (WP_015212522.1, 333 aa)
- MurC, UDP-N-acetylmuramate-alanine ligase (COG0773; EC 6.3.2.8): ANACY_RS01280 (WP_015212523.1, 495 aa)
- MurD, UDP-N-acetylmuramoylalanine-D-glutamate ligase (COG0771; EC 6.3.2.9): ANACY_RS11265 (WP_015214367.1, 464 aa)
- MurE, UDP-N-acetylmuramyl tripeptide synthase (COG0769; EC 6.3.2.13): ANACY_RS13135 (WP_015214723.1, 899 aa), ANACY_RS15905 (WP_015215238.1, 495 aa), ANACY_RS25930 (WP_015217203.1, 445 aa)
- MurF, UDP-N-acetylmuramyl pentapeptide synthase (COG0770; EC 6.3.2.10): ANACY_RS09605 (WP_015214086.1, 451 aa)
- Rfe, UDP-N-acetylmuramyl pentapeptide phosphotransferase/UDP-N-acetylglucosamine-1-phosphate transferase (COG0472; EC 2.7.8.13): ANACY_RS07800 (WP_171815784.1, 367 aa), ANACY_RS18775 (WP_015215799.1, 348 aa), ANACY_RS23470 (WP_015216716.1, 360 aa)
- MurG, UDP-N-acetylglucosamine:LPS N-acetylglucosamine transferase (COG0707; EC 2.4.1.227): ANACY_RS16055 (WP_015215267.1, 153 aa), ANACY_RS18425 (WP_015215730.1, 357 aa)
- MurI, Glutamate racemase (COG0796; EC 5.1.1.3): ANACY_RS02810 (WP_015212815.1, 285 aa)
- DdlA, D-alanine-D-alanine ligase (COG1181; EC 6.3.2.4): ANACY_RS09415 (WP_015214049.1, 328 aa), ANACY_RS11105 (WP_015214338.1, 354 aa), ANACY_RS13135 (WP_015214723.1, 899 aa), ANACY_RS21410 (WP_015216309.1, 636 aa), ANACY_RS22630 (WP_015216549.1, 636 aa)
- Alr, Alanine racemase (COG0787; EC 5.1.1.1): ANACY_RS02565 (WP_015212772.1, 402 aa)
